One subsystem of Photobacterium_phosphoreum_MAG_03__testmultiplegenomes_RAST_fbamodel_SEED_model (TheMEMOLab/SalmonMicrobialGenomeAtlas_SMGA), a genome-scale metabolic model of Photobacterium phosphoreum: 11 reactions and 12 genes.
The model file names no subsystems; reactions are grouped by the subsystem or pathway that their identifiers have in BiGG, VMH, KEGG or MetaCyc, so a group may be only a fragment of its pathway.

1. (S)-malate:NAD+ oxidoreductase, EC 1.1.1.299, 1.1.1.37
   NAD + L-Malate ⇌ NADH + Oxaloacetate + H+  (cytosol_0)
   Genes: Photobacterium_phosphoreum_MAG_03__testmultiplegenomes.RAST.CDS.3974

2. acetyl CoA oxaloacetate C acetyltransferase thioester hydrolysing, EC 2.3.3.1, 2.3.3.16, 2.3.3.3
   H2O + Acetyl-CoA + Oxaloacetate → CoA + H+ + Citrate  (cytosol_0)
   Genes: Photobacterium_phosphoreum_MAG_03__testmultiplegenomes.RAST.CDS.3412

3. citrate hydro lyase cis aconitate forming, EC 4.2.1.3, 4.2.1.4
   Citrate ⇌ H2O + cis-Aconitate  (cytosol_0)
   Genes: Photobacterium_phosphoreum_MAG_03__testmultiplegenomes.RAST.CDS.3034

4. isocitrate hydro lyase cis aconitate forming, EC 4.2.1.3
   Isocitrate ⇌ H2O + cis-Aconitate  (cytosol_0)
   Genes: Photobacterium_phosphoreum_MAG_03__testmultiplegenomes.RAST.CDS.3034

5. Succinate:CoA ligase (ADP-forming), EC 6.2.1.5
   ATP + CoA + Succinate ⇌ ADP + Phosphate + Succinyl-CoA  (cytosol_0)
   Genes: Photobacterium_phosphoreum_MAG_03__testmultiplegenomes.RAST.CDS.3420 and (Photobacterium_phosphoreum_MAG_03__testmultiplegenomes.RAST.CDS.574 or Photobacterium_phosphoreum_MAG_03__testmultiplegenomes.RAST.CDS.3419)

6. succinyl-CoA:enzyme N6-(dihydrolipoyl)lysine S-succinyltransferase, EC 2.3.1.61
   Succinyl-CoA + Dihydrolipoamide ⇌ CoA + S-Succinyldihydrolipoamide  (cytosol_0)
   Genes: Photobacterium_phosphoreum_MAG_03__testmultiplegenomes.RAST.CDS.575 or Photobacterium_phosphoreum_MAG_03__testmultiplegenomes.RAST.CDS.3418

7. 3-Carboxy-1-hydroxypropyl-ThPP:lipoamde, EC 1.2.4.2
   Lipoamide + 3-Carboxy-1-hydroxypropyl-ThPP ⇌ TPP + S-Succinyldihydrolipoamide  (cytosol_0)
   Genes: Photobacterium_phosphoreum_MAG_03__testmultiplegenomes.RAST.CDS.3417

8. 2-Oxoglutarate:Thiamin diphosphate 2-oxidoreductase(decarboxylating, EC 1.2.4.2
   2-Oxoglutarate + TPP + H+ → CO2 + 3-Carboxy-1-hydroxypropyl-ThPP  (cytosol_0)
   Genes: Photobacterium_phosphoreum_MAG_03__testmultiplegenomes.RAST.CDS.3417

9. S malate hydro lyase fumarate forming, EC 4.2.1.2
   L-Malate ⇌ H2O + Fumarate  (cytosol_0)
   Genes: Photobacterium_phosphoreum_MAG_03__testmultiplegenomes.RAST.CDS.2593 or Photobacterium_phosphoreum_MAG_03__testmultiplegenomes.RAST.CDS.3604

10. Isocitrate:NADP+ oxidoreductase (decarboxylating), EC 1.1.1.42
   NADP + Isocitrate ⇌ NADPH + H+ + Oxalosuccinate  (cytosol_0)
   Genes: Photobacterium_phosphoreum_MAG_03__testmultiplegenomes.RAST.CDS.2119

11. oxalosuccinate carboxy lyase 2 oxoglutarate forming, EC 1.1.1.42, 4.1.1.-
   H+ + Oxalosuccinate → CO2 + 2-Oxoglutarate  (cytosol_0)
   Genes: Photobacterium_phosphoreum_MAG_03__testmultiplegenomes.RAST.CDS.2119

Genes: Photobacterium_phosphoreum_MAG_03__testmultiplegenomes.RAST.CDS.2119, Photobacterium_phosphoreum_MAG_03__testmultiplegenomes.RAST.CDS.3417, Photobacterium_phosphoreum_MAG_03__testmultiplegenomes.RAST.CDS.575, Photobacterium_phosphoreum_MAG_03__testmultiplegenomes.RAST.CDS.3418, Photobacterium_phosphoreum_MAG_03__testmultiplegenomes.RAST.CDS.3974, Photobacterium_phosphoreum_MAG_03__testmultiplegenomes.RAST.CDS.3420, Photobacterium_phosphoreum_MAG_03__testmultiplegenomes.RAST.CDS.574, Photobacterium_phosphoreum_MAG_03__testmultiplegenomes.RAST.CDS.3419, Photobacterium_phosphoreum_MAG_03__testmultiplegenomes.RAST.CDS.2593, Photobacterium_phosphoreum_MAG_03__testmultiplegenomes.RAST.CDS.3604, Photobacterium_phosphoreum_MAG_03__testmultiplegenomes.RAST.CDS.3034, Photobacterium_phosphoreum_MAG_03__testmultiplegenomes.RAST.CDS.3412

Subsystem: Citrate cycle (TCA cycle)